Coenzyme A biosynthesis in Streptomyces glebosus

Class: Cofactor biosynthesis. Proteins placed by automatic annotation (unreviewed entries).

Sub-pathway: CoA from (R)-pantothenate
Step 1 of 5: pantothenate kinase (EC 2.7.1.33). Genes: coaA (Sgleb_42040, A0A640SXL6), coaX (Sgleb_39620, A0A640T2S2)
  (R)-pantothenate + ATP = (R)-4'-phosphopantothenate + ADP + H(+) [RHEA:16373]
Step 3 of 5: phosphopantothenoylcysteine decarboxylase (EC 4.1.1.36); phosphopantothenate--cysteine ligase (CTP) (EC 6.3.2.5). Genes: coaBC (Sgleb_63380, A0A640T6Y7)
  N-[(R)-4-phosphopantothenoyl]-L-cysteine + H(+) = (R)-4'-phosphopantetheine + CO2 [RHEA:16793]
  (R)-4'-phosphopantothenate + L-cysteine + CTP = N-[(R)-4-phosphopantothenoyl]-L-cysteine + CMP + diphosphate + H(+) [RHEA:19397]
Step 4 of 5: pantetheine-phosphate adenylyltransferase (EC 2.7.7.3). Genes: coaD (Sgleb_21580, A0A640SV10)
  (R)-4'-phosphopantetheine + ATP + H(+) = 3'-dephospho-CoA + diphosphate [RHEA:19801]
Step 5 of 5: dephospho-CoA kinase (EC 2.7.1.24). Genes: coaE (Sgleb_56780, A0A640T523)
  3'-dephospho-CoA + ATP = ADP + CoA + H(+) [RHEA:18245]
